Ubiquinone biosynthesis in Eubacterium eligens ATCC 27750

Genome GCF_000146185.1 (Clostridia); 1 of 9 orthologous groups present.

- UbiG, 2-polyprenyl-6-hydroxyphenol methylase (COG2227; EC 2.1.1.222): EUBELI_RS02415 (WP_012738749.1, 248 aa)
Not found in this genome: UbiC (COG3161), UbiA (COG0382), UbiD (COG0043), UbiX (COG0163), UbiH (COG0654), AarF (COG0661), COQ7 (COG2941), COQ4 (COG5031)
